Murein Recycling in Roseomonas rosea DSM 14916
Subsystem of EMBL GEMs Roseomonas rosea DSM 14916, a genome-scale metabolic model of Roseomonas rosea DSM 14916. It holds 27 reactions and 23 genes.
The model file names no subsystems; reactions are grouped by the subsystem or pathway that their identifiers have in BiGG, VMH, KEGG or MetaCyc, so a group may be only a fragment of its pathway.

1. Murein D,D-endopeptidase (murein5px4p) (periplasm)
   H2O + Two disacharide linked murein units, pentapeptide crosslinked tetrapeptide (A2pm->D-ala) (middle of chain) => Two linked disacharide pentapeptide and tetrapeptide murein units (uncrosslinked, middle of chain)  (periplasm)
   Genes: WP_073135351.1

2. Murein D,D-endopeptidase (murein4px4px4p) (periplasm)
   H2O + Three disacharide linked murein units (tetrapeptide crosslinked tetrapeptide (A2pm->D-ala) & tetrapeptide corsslinked tetrapeptide (A2pm->D-ala)) (middle of chain) => Three disacharide linked murein units (tetrapeptide crosslinked tetrapeptide (A2pm->D-ala), one uncrosslinked tetrapaptide) (middle of chain)  (periplasm)
   Genes: WP_073135351.1

3. Murein lytic transglycosylase (murein4px4p4p) (periplasm)
   Three disacharide linked murein units (tetrapeptide crosslinked tetrapeptide (A2pm->D-ala), one uncrosslinked tetrapaptide) (middle of chain) => N-Acetyl-D-glucosamine(anhydrous)N-Acetylmuramyl-tetrapeptide + Two disacharide linked murein units, tetrapeptide corsslinked tetrapeptide (A2pm->D-ala) (middle of chain)  (periplasm)
   Genes: WP_073135204.1 or WP_073135423.1 or WP_086061874.1 or WP_086061995.1 or WP_086062134.1

4. N-Acetyl-D-glucosamine(anhydrous)N-Acetylmuramyl-tetrapeptide amidase (periplasm)
   N-Acetyl-D-glucosamine(anhydrous)N-Acetylmuramyl-tetrapeptide + H2O => L-alanine-D-glutamate-meso-2,6-diaminoheptanedioate-D-alanine + N-Acetyl-D-glucosamine(anhydrous)N-Acetylmuramic acid  (periplasm)
   Genes: WP_073136392.1 or WP_086061782.1

5. Tetrapeptide (LalaDgluMdapDala) transport via ABC system (periplasm)
   ATP [cytosol] + H2O [cytosol] + L-alanine-D-glutamate-meso-2,6-diaminoheptanedioate-D-alanine [periplasm] => L-alanine-D-glutamate-meso-2,6-diaminoheptanedioate-D-alanine [cytosol] + ADP [cytosol] + H+ [cytosol] + Phosphate [cytosol]
   Genes: WP_073131345.1 and WP_073133219.1 and WP_073134032.1 and WP_073134034.1 and WP_073136618.1

6. Tetrapeptide L,D-carboxypeptidase
   L-alanine-D-glutamate-meso-2,6-diaminoheptanedioate-D-alanine + H2O => L-alanine-D-glutamate-meso-2,6-diaminoheptanedioate + D-Alanine  (cytosol)

7. UDP-N-acetylmuramate:L-alanyl-gamma-D-glutamyl-meso-diaminopimelate ligase
   L-alanine-D-glutamate-meso-2,6-diaminoheptanedioate + ATP + UDP-N-acetylmuramate => ADP + H+ + Phosphate + UDP-N-acetylmuramoyl-L-alanyl-D-gamma-glutamyl-meso-2,6-diaminopimelate  (cytosol)

8. GlcNAc-anhMurNAc transport in via proton symport (periplasm)
   N-Acetyl-D-glucosamine(anhydrous)N-Acetylmuramic acid [periplasm] + H+ [periplasm] => N-Acetyl-D-glucosamine(anhydrous)N-Acetylmuramic acid [cytosol] + H+ [cytosol]
   Genes: WP_073140245.1

9. N-Acetyl-D-glucosamine(anhydrous)N-Acetylmuramyl beta -1,4-N-acetylglucosaminidase
   N-Acetyl-D-glucosamine(anhydrous)N-Acetylmuramic acid + H2O => N-Acetyl-D-glucosamine + 1,6-anhydrous-N-Acetylmuramate  (cytosol)
   Genes: WP_073132958.1

10. N-acetylglucosamine kinase, EC 2.7.1.59
   N-Acetyl-D-glucosamine + ATP => N-Acetyl-D-glucosamine 6-phosphate + ADP + H+  (cytosol)

11. 1,6-anhydrous-N-Acetylmuramate kinase
   1,6-anhydrous-N-Acetylmuramate + ATP + H2O => N-acetylmuramate 6-phosphate + ADP + H+  (cytosol)
   Genes: WP_086062545.1

12. GlcNAc-anhMurNAc tetrapeptide transport in via proton symport (periplasm)
   N-Acetyl-D-glucosamine(anhydrous)N-Acetylmuramyl-tetrapeptide [periplasm] + H+ [periplasm] => N-Acetyl-D-glucosamine(anhydrous)N-Acetylmuramyl-tetrapeptide [cytosol] + H+ [cytosol]
   Genes: WP_073140245.1

13. N-Acetyl-D-glucosamine(anhydrous)N-Acetylmuramyl-tetrapeptide amidase
   N-Acetyl-D-glucosamine(anhydrous)N-Acetylmuramyl-tetrapeptide + H2O => L-alanine-D-glutamate-meso-2,6-diaminoheptanedioate-D-alanine + N-Acetyl-D-glucosamine(anhydrous)N-Acetylmuramic acid  (cytosol)
   Genes: WP_073136392.1 or WP_073138344.1

14. N-Acetyl-D-glucosamine(anhydrous)N-Acetylmuramyl-tetrapeptide beta -1,4-N-acetylglucosaminidase
   N-Acetyl-D-glucosamine(anhydrous)N-Acetylmuramyl-tetrapeptide + H2O => N-Acetyl-D-glucosamine + 1,6-anhydrous-N-Acetylmuramyl-tetrapeptide  (cytosol)
   Genes: WP_073132958.1

15. Anhydrous-N-Acetylmuramyl-tetrapeptide amidase
   1,6-anhydrous-N-Acetylmuramyl-tetrapeptide + H2O => L-alanine-D-glutamate-meso-2,6-diaminoheptanedioate-D-alanine + 1,6-anhydrous-N-Acetylmuramate  (cytosol)
   Genes: WP_073136392.1 or WP_073138344.1

16. Murein D,D-endopeptidase (murein4px4p) (periplasm)
   H2O + Two disacharide linked murein units, tetrapeptide corsslinked tetrapeptide (A2pm->D-ala) (middle of chain) => Two linked disacharide tetrapeptide murein units (uncrosslinked, middle of chain)  (periplasm)
   Genes: WP_073135351.1

17. Murein lytic transglycosylase (murein4p4p) (periplasm)
   Two linked disacharide tetrapeptide murein units (uncrosslinked, middle of chain) => 2 N-Acetyl-D-glucosamine(anhydrous)N-Acetylmuramyl-tetrapeptide  (periplasm)
   Genes: WP_073135204.1 or WP_073135423.1 or WP_086061874.1 or WP_086061995.1 or WP_086062134.1

18. Murein L,D-endopeptidase (murein3px3p) (periplasm)
   H2O + Two disacharide linked murein units, tripeptide crosslinked tripeptide (A2pm->A2pm) (middle of chain) => Two linked disacharide tripeptide murein units (uncrosslinked, middle of chain)  (periplasm)
   Genes: WP_073133481.1 or WP_073133483.1 or WP_073137811.1 or WP_086061781.1 or WP_086061999.1

19. Murein lytic transglycosylase (murein3p3p) (periplasm)
   Two linked disacharide tripeptide murein units (uncrosslinked, middle of chain) => 2 N-Acetyl-D-glucosamine(anhydrous)N-Acetylmuramyl-tripeptide  (periplasm)
   Genes: WP_073135204.1 or WP_073135423.1 or WP_086061874.1 or WP_086061995.1 or WP_086062134.1

20. N-Acetyl-D-glucosamine(anhydrous)N-Acetylmuramyl-tripeptide amidase (periplasm)
   N-Acetyl-D-glucosamine(anhydrous)N-Acetylmuramyl-tripeptide + H2O => L-alanine-D-glutamate-meso-2,6-diaminoheptanedioate + N-Acetyl-D-glucosamine(anhydrous)N-Acetylmuramic acid  (periplasm)
   Genes: WP_073136392.1 or WP_086061782.1

21. Tripeptide (LalaDgluMdap) transport via ABC system (periplasm)
   ATP [cytosol] + H2O [cytosol] + L-alanine-D-glutamate-meso-2,6-diaminoheptanedioate [periplasm] => L-alanine-D-glutamate-meso-2,6-diaminoheptanedioate [cytosol] + ADP [cytosol] + H+ [cytosol] + Phosphate [cytosol]
   Genes: WP_073132847.1 and WP_073133219.1 and WP_073134032.1 and WP_073134034.1 and WP_073136618.1

22. GlcNAc-anhMurNAc tripeptide transport in via proton symport (periplasm)
   N-Acetyl-D-glucosamine(anhydrous)N-Acetylmuramyl-tripeptide [periplasm] + H+ [periplasm] => N-Acetyl-D-glucosamine(anhydrous)N-Acetylmuramyl-tripeptide [cytosol] + H+ [cytosol]
   Genes: WP_073140245.1

23. N-Acetyl-D-glucosamine(anhydrous)N-Acetylmuramyl-tripeptide amidase
   N-Acetyl-D-glucosamine(anhydrous)N-Acetylmuramyl-tripeptide + H2O => L-alanine-D-glutamate-meso-2,6-diaminoheptanedioate + N-Acetyl-D-glucosamine(anhydrous)N-Acetylmuramic acid  (cytosol)
   Genes: WP_073136392.1 or WP_073138344.1

24. N-Acetyl-D-glucosamine(anhydrous)N-Acetylmuramyl-tripeptide beta -1,4-N-acetylglucosaminidase
   N-Acetyl-D-glucosamine(anhydrous)N-Acetylmuramyl-tripeptide + H2O => N-Acetyl-D-glucosamine + 1,6-anhydrous-N-Acetylmuramyl-tripeptide  (cytosol)
   Genes: WP_073132958.1

25. Anhydrous-N-Acetylmuramyl-tripeptide amidase
   1,6-anhydrous-N-Acetylmuramyl-tripeptide + H2O => L-alanine-D-glutamate-meso-2,6-diaminoheptanedioate + 1,6-anhydrous-N-Acetylmuramate  (cytosol)
   Genes: WP_073136392.1 or WP_073138344.1

26. Murein L,D-endopeptidase (murein5px3p) (periplasm)
   H2O + Two disacharide linked murein units, pentapeptide corsslinked tripeptide (A2pm->A2pm) (middle of chain) => Two linked disacharide pentapeptide and tripeptide murein units (uncrosslinked, middle of chain)  (periplasm)
   Genes: WP_073133481.1 or WP_073133483.1 or WP_073137811.1 or WP_086061781.1 or WP_086061999.1

27. Murein lytic transglycosylase (murein4p3p) (periplasm)
   Two linked disacharide tetrapeptide and tripeptide murein units (uncrosslinked, middle of chain) => N-Acetyl-D-glucosamine(anhydrous)N-Acetylmuramyl-tripeptide + N-Acetyl-D-glucosamine(anhydrous)N-Acetylmuramyl-tetrapeptide  (periplasm)
   Genes: WP_073135204.1 or WP_073135423.1 or WP_086061874.1 or WP_086061995.1 or WP_086062134.1